L-phenylalanine biosynthesis in Kineothrix alysoides

Class: Amino-acid biosynthesis. Proteins placed by automatic annotation (unreviewed entries).

Sub-pathway: phenylpyruvate from prephenate
Step 1 of 1: prephenate dehydratase (EC 4.2.1.51); chorismate mutase (EC 5.4.99.5). Genes: EDD76_113122 (A0A4R1QX41)
  prephenate + H(+) = 3-phenylpyruvate + CO2 + H2O [RHEA:21648]
  chorismate = prephenate [RHEA:13897]
